RNA processing > pre-RNA splicing > intron-lariat-RNA degrading > intron-lariat-RNA degrading enzyme (DBR1)
Spirodela polyrhiza, MapMan bin assignment (MapMan store resource 545)

Identifier: 16.1.6.1
Parent bin: RNA processing > pre-RNA splicing > intron-lariat-RNA degrading

Genes assigned to this bin (1):
- spipo2g0106600
